A KEGG organism pathway
Organism: Proteus vulgaris (Prokaryotes > Bacteria > Enterobacteria > Proteus)
Projected from a reference pathway through KEGG orthologs, so not all of it need apply to this organism.

Reaction sequence 1 (genes listed for only part of it)
(1) L-Aspartate => 4-Phospho-L-aspartate. ATP + L-Aspartate <=> ADP + 4-Phospho-L-aspartate (R00480, EC 2.7.2.4). Catalysed by aspartate kinase: CRN77_05845; bifunctional aspartokinase / homoserine dehydrogenase 1: CRN77_01160; bifunctional aspartokinase / homoserine dehydrogenase 2: metL (CRN77_03580).
(2) 4-Phospho-L-aspartate => L-Aspartate 4-semialdehyde. L-Aspartate 4-semialdehyde + Orthophosphate + NADP+ <=> 4-Phospho-L-aspartate + NADPH + H+ (R02291, EC 1.2.1.11). Catalysed by aspartate-semialdehyde dehydrogenase: asd (CRN77_04020).
(3) L-Aspartate 4-semialdehyde <=> L-Homoserine. L-Homoserine + NAD+ <=> L-Aspartate 4-semialdehyde + NADH + H+ (R01773, EC 1.1.1.3). Catalysed by bifunctional aspartokinase / homoserine dehydrogenase 1: CRN77_01160; bifunctional aspartokinase / homoserine dehydrogenase 2: metL. Alternatively: L-Homoserine + NADP+ <=> L-Aspartate 4-semialdehyde + NADPH + H+ (R01775, EC 1.1.1.3). Catalysed by bifunctional aspartokinase / homoserine dehydrogenase 1: CRN77_01160; bifunctional aspartokinase / homoserine dehydrogenase 2: metL.
(4) L-Homoserine <=> O-Succinyl-L-homoserine. Succinyl-CoA + L-Homoserine <=> CoA + O-Succinyl-L-homoserine (R01777, EC 2.3.1.46). Catalysed by homoserine O-succinyltransferase/O-acetyltransferase: CRN77_05795.
(5) O-Succinyl-L-homoserine => L-Cystathionine. O-Succinyl-L-homoserine + L-Cysteine <=> L-Cystathionine + Succinate (R03260, EC 2.5.1.48). Catalysed by cystathionine gamma-synthase: CRN77_03585.
(6) From the product of step 3: L-Homoserine => O-Phospho-L-homoserine. ATP + L-Homoserine <=> ADP + O-Phospho-L-homoserine (R01771, EC 2.7.1.39). Catalysed by homoserine kinase: CRN77_01155.
(7) O-Phospho-L-homoserine => L-Cystathionine. Reaction R13363. No gene is listed for this step.
(8) L-Cystathionine => L-Homocysteine. L-Cystathionine + H2O <=> L-Homocysteine + Ammonia + Pyruvate (R01286, EC 4.4.1.13). Catalysed by cysteine-S-conjugate beta-lyase: CRN77_01025, metC (CRN77_16755); cysteine-S-conjugate beta-lyase: CRN77_13080, CRN77_01625.
(9) L-Homocysteine => L-Methionine. 5-Methyltetrahydrofolate + L-Homocysteine <=> Tetrahydrofolate + L-Methionine (R00946, EC 2.1.1.13). Catalysed by 5-methyltetrahydrofolate--homocysteine methyltransferase: CRN77_05830. Alternatively: 5-Methyltetrahydropteroyltri-L-glutamate + L-Homocysteine <=> Tetrahydropteroyltri-L-glutamate + L-Methionine (R04405, EC 2.1.1.14). Catalysed by 5-methyltetrahydropteroyltriglutamate--homocysteine methyltransferase: CRN77_02150.

Reaction sequence 2
(1) L-Serine <=> O-Acetyl-L-serine. L-Serine + Acetyl-CoA <=> O-Acetyl-L-serine + CoA (R00586, EC 2.3.1.30). Catalysed by serine O-acetyltransferase: CRN77_03780, CRN77_03775.
(2) O-Acetyl-L-serine + Hydrogen sulfide => L-Cysteine. O-Acetyl-L-serine + Hydrogen sulfide <=> L-Cysteine + Acetate (R00897, EC 2.5.1.47). Catalysed by cysteine synthase: cysK (CRN77_09685).

Reaction sequence 3 (genes listed for only part of it)
(1) L-Methionine => S-Adenosyl-L-methionine. Orthophosphate + Diphosphate + S-Adenosyl-L-methionine <=> ATP + L-Methionine + H2O (R00177, EC 2.5.1.6). Catalysed by S-adenosylmethionine synthetase: metK (CRN77_08635).
(2) S-Adenosyl-L-methionine => S-Adenosyl-L-homocysteine. Reaction R10404. No gene is listed for this step.
(3) S-Adenosyl-L-homocysteine => S-Ribosyl-L-homocysteine. S-Adenosyl-L-homocysteine + H2O <=> S-Ribosyl-L-homocysteine + Adenine (R00194, EC 3.2.2.9). Catalysed by adenosylhomocysteine nucleosidase: CRN77_00165.
(4) S-Ribosyl-L-homocysteine => L-Homocysteine. S-Ribosyl-L-homocysteine <=> (S)-4,5-Dihydroxypentane-2,3-dione + L-Homocysteine (R01291, EC 4.4.1.21). Catalysed by S-ribosylhomocysteine lyase: CRN77_17655.
(5) L-Homocysteine => L-Cystathionine. Reaction R10305. No gene is listed for this step.
(6) L-Cystathionine <=> L-Cysteine. Reaction R01001. No gene is listed for this step.

Further reactions
- 5'-Methylthioadenosine => 5-Methylthio-D-ribose. 5'-Methylthioadenosine + H2O <=> Adenine + 5-Methylthio-D-ribose (R01401, EC 3.2.2.9). Catalysed by adenosylhomocysteine nucleosidase: CRN77_00165.
- 5'-Methylthioadenosine => S-Methyl-5-thio-D-ribose 1-phosphate. 5'-Methylthioadenosine + Orthophosphate <=> Adenine + S-Methyl-5-thio-D-ribose 1-phosphate (R01402, EC 2.4.2.28). Catalysed by purine-nucleoside/S-methyl-5'-thioadenosine phosphorylase / adenosine deaminase: CRN77_17575.
- 4-Methylthio-2-oxobutanoic acid => L-Methionine. 4-Methylthio-2-oxobutanoic acid + L-Glutamate <=> L-Methionine + 2-Oxoglutarate (R07396, EC 2.6.1.57). Catalysed by aromatic-amino-acid transaminase: CRN77_05905.
- S-Adenosyl-L-methionine => S-Adenosyl-L-homocysteine. S-Adenosyl-L-methionine + DNA cytosine <=> S-Adenosyl-L-homocysteine + 5-Methylcytosine in DNA (R04858, EC 2.1.1.37). Catalysed by DNA (cytosine-5)-methyltransferase 1: CRN77_10785.
- L-Methionine => Methanethiol. L-Methionine + H2O <=> Methanethiol + Ammonia + 2-Oxobutanoate (R00654, EC 4.4.1.11). Catalysed by methionine-gamma-lyase: CRN77_12880, CRN77_07760.
- Methanethiol => L-Methionine. O-Acetyl-L-homoserine + Methanethiol <=> L-Methionine + Acetate (R00651, EC 2.5.1.49). Catalysed by O-acetylhomoserine (thiol)-lyase: CRN77_06005.
- 5'-Methylthioadenosine => 5'-S-Methyl-5'-thioinosine. 5'-Methylthioadenosine + H2O <=> 5'-S-Methyl-5'-thioinosine + Ammonia (R09660, EC 3.5.4.31). Catalysed by 5-methylthioadenosine/S-adenosylhomocysteine deaminase: CRN77_12995.
- S-Inosyl-L-homocysteine => S-Adenosyl-L-homocysteine. S-Adenosyl-L-homocysteine + H2O <=> S-Inosyl-L-homocysteine + Ammonia (R00193, EC 3.5.4.28). Catalysed by 5-methylthioadenosine/S-adenosylhomocysteine deaminase: CRN77_12995.
- L-Homoserine => O-Acetyl-L-homoserine. Acetyl-CoA + L-Homoserine <=> CoA + O-Acetyl-L-homoserine (R01776, EC 2.3.1.31). Catalysed by homoserine O-succinyltransferase/O-acetyltransferase: CRN77_05795.
- O-Acetyl-L-homoserine => L-Homocysteine. O-Acetyl-L-homoserine + Hydrogen sulfide <=> L-Homocysteine + Acetate (R01287, EC 2.5.1.49). Catalysed by O-acetylhomoserine (thiol)-lyase: CRN77_06005.
- O-Acetyl-L-homoserine => L-Homocysteine. O-Acetyl-L-homoserine + Thiosulfate + Thioredoxin + H+ <=> L-Homocysteine + Sulfite + Thioredoxin disulfide + Acetate (R02026). Catalysed by cystathionine gamma-synthase: CRN77_03585; O-acetylhomoserine (thiol)-lyase: CRN77_06005.
- O-Acetyl-L-homoserine => L-Cystathionine. O-Acetyl-L-homoserine + L-Cysteine <=> L-Cystathionine + Acetate (R03217, EC 2.5.1.48). Catalysed by cystathionine gamma-synthase: CRN77_03585.
- O-Succinyl-L-homoserine => 2-Oxobutanoate. O-Succinyl-L-homoserine + H2O <=> 2-Oxobutanoate + Succinate + Ammonia (R00999, EC 2.5.1.48). Catalysed by cystathionine gamma-synthase: CRN77_03585.
- 2-Oxobutanoate <=> (S)-2-Aminobutanoate. (S)-2-Aminobutanoate + 2-Oxoglutarate <=> 2-Oxobutanoate + L-Glutamate (R10991, EC 2.6.1.42). Catalysed by branched-chain amino acid aminotransferase: CRN77_03125.
- (S)-2-Aminobutanoate => gamma-L-Glutamyl-L-2-aminobutyrate. ATP + L-Glutamate + (S)-2-Aminobutanoate <=> ADP + Orthophosphate + gamma-L-Glutamyl-L-2-aminobutyrate (R10993, EC 6.3.2.2). Catalysed by glutamate---cysteine ligase: CRN77_17660.
- gamma-L-Glutamyl-L-2-aminobutyrate => Ophthalmate. ATP + gamma-L-Glutamyl-L-2-aminobutyrate + Glycine <=> ADP + Orthophosphate + Ophthalmate (R10994, EC 6.3.2.3). Catalysed by glutathione synthase: CRN77_17865.
- O-Succinyl-L-homoserine => L-Homocysteine. O-Succinyl-L-homoserine + Hydrogen sulfide <=> L-Homocysteine + Succinate (R01288, EC 2.5.1.48). Catalysed by cystathionine gamma-synthase: CRN77_03585.
- L-Cysteine <=> Pyruvate. L-Cysteine + H2O <=> Hydrogen sulfide + Pyruvate + Ammonia (R00782, EC 4.4.1.13). Catalysed by cysteine-S-conjugate beta-lyase: CRN77_01025, metC; cysteine-S-conjugate beta-lyase: CRN77_13080, CRN77_01625.
- 3-Sulfino-L-alanine => 3-Sulfinylpyruvate. 3-Sulfino-L-alanine + 2-Oxoglutarate <=> 3-Sulfinylpyruvate + L-Glutamate (R02619, EC 2.6.1.1). Catalysed by aspartate aminotransferase: CRN77_16180.
- Mercaptopyruvate => Pyruvate. Mercaptopyruvate + Thioredoxin <=> Hydrogen sulfide + Pyruvate + Thioredoxin disulfide (R03105, EC 2.8.1.2). Catalysed by thiosulfate/3-mercaptopyruvate sulfurtransferase: CRN77_16770.
- L-Cysteine <=> Mercaptopyruvate. L-Cysteine + 2-Oxoglutarate <=> Mercaptopyruvate + Glutamate (R00896, EC 2.6.1.1). Catalysed by aspartate aminotransferase: CRN77_16180.
- L-Cysteate <=> 3-Sulfopyruvate. L-Cysteate + 2-Oxoglutarate <=> 3-Sulfopyruvate + L-Glutamate (R02433, EC 2.6.1.1). Catalysed by aspartate aminotransferase: CRN77_16180.
- L-Cysteine <=> D-Cysteine (R00903, EC 5.1.1.10). Catalysed by amino-acid racemase: CRN77_10030.
- L-Cystine => Thiocysteine. L-Cystine + H2O <=> Pyruvate + Ammonia + Thiocysteine (R02408, EC 4.4.1.13). Catalysed by cysteine-S-conjugate beta-lyase: CRN77_01025, metC; cysteine-S-conjugate beta-lyase: CRN77_13080, CRN77_01625.
- L-Serine => Dehydroalanine. L-Serine <=> Dehydroalanine + H2O (R00590, EC 4.3.1.17). Catalysed by L-serine dehydratase: CRN77_10985, CRN77_16485.
- O-Phospho-L-serine <=> 3-Phosphonooxypyruvate. O-Phospho-L-serine + 2-Oxoglutarate <=> 3-Phosphonooxypyruvate + L-Glutamate (R04173, EC 2.6.1.52). Catalysed by phosphoserine aminotransferase: CRN77_16280.
- 3-Phosphonooxypyruvate <=> 3-Phospho-D-glycerate. 3-Phospho-D-glycerate + NAD+ <=> 3-Phosphonooxypyruvate + NADH + H+ (R01513, EC 1.1.1.95). Catalysed by D-3-phosphoglycerate dehydrogenase / 2-oxoglutarate reductase: CRN77_08920.
- O-Phospho-L-serine => L-Cysteine. O-Phospho-L-serine + Hydrogen sulfide <=> L-Cysteine + Orthophosphate (R07274, EC 2.5.1.47). Catalysed by cysteine synthase: cysK.
- O-Acetyl-L-serine => S-Sulfo-L-cysteine. O-Acetyl-L-serine + Thiosulfate <=> S-Sulfo-L-cysteine + Acetate (R03132, EC 2.5.1.144). Catalysed by S-sulfo-L-cysteine synthase (O-acetyl-L-serine-dependent): cysM (CRN77_09665).
- L-Methionine S-oxide => L-Methionine. L-Methionine + Thioredoxin disulfide + H2O <=> L-Methionine S-oxide + Thioredoxin (R02025, EC 1.8.4.14). Catalysed by L-methionine (R)-S-oxide reductase: CRN77_14080.
- (2R)-3-Sulfolactate <=> 3-Sulfopyruvate. (2R)-3-Sulfolactate + NAD+ <=> 3-Sulfopyruvate + NADH + H+ (R07136, EC 1.1.1.37). Catalysed by malate dehydrogenase: CRN77_02670.

This pathway is Cysteine and methionine metabolism - Proteus vulgaris.
KEGG pathway pvg00270
Class: Metabolism > Amino acid metabolism

Modules complete in this genome
- Cysteine biosynthesis, serine => cysteine (M00021)
- Methionine biosynthesis, aspartate => homoserine => methionine (M00017)
